Organism: Methanohalophilus halophilus. Proteins placed by automatic annotation (unreviewed entries).

Sub-pathway: AMP from ADP
Step 1 of 1: adenylate kinase (EC 2.7.4.3). Genes: adk (BHR79_06950, A0A1L3Q319)
  AMP + ATP = 2 ADP [RHEA:12973]

Pathway: AMP biosynthesis via salvage pathway (purine metabolism) in Methanohalophilus halophilus.
